Tricarboxylic acid cycle in Candidatus Methylopumilus turicensis

Class: Carbohydrate metabolism. Proteins placed by automatic annotation (unreviewed entries).

Sub-pathway: oxaloacetate from (S)-malate (quinone route)
Step 1 of 1: malate dehydrogenase (quinone) (EC 1.1.5.4). Genes: mqo (BN1209_0527, A0A0B7IWX9)
  (S)-malate + a quinone = a quinol + oxaloacetate [RHEA:46012]

Sub-pathway: isocitrate from oxaloacetate
Step 1 of 2: citrate synthase (unknown stereospecificity) (EC 2.3.3.16); citrate (Si)-synthase (EC 2.3.3.1). Genes: gltA (BN1209_0041, A0A0B7IVK7)
  oxaloacetate + acetyl-CoA + H2O = citrate + CoA + H(+) [RHEA:16845]
Step 1 of 2: citrate synthase (unknown stereospecificity) (EC 2.3.3.16); citrate (Si)-synthase (EC 2.3.3.1); 2-methylcitrate synthase (EC 2.3.3.5). Genes: prpC (BN1209_0531, A0A0B7IYT0)
  oxaloacetate + acetyl-CoA + H2O = citrate + CoA + H(+) [RHEA:16845]
  propanoyl-CoA + oxaloacetate + H2O = (2S,3S)-2-methylcitrate + CoA + H(+) [RHEA:23780]
Step 2 of 2: aconitate hydratase (EC 4.2.1.3); 2-methylisocitrate dehydratase (EC 4.2.1.99). Genes: acnB (BN1209_1048, A0A0B7IYB6)
  citrate = D-threo-isocitrate [RHEA:10336]
  (2S,3R)-3-hydroxybutane-1,2,3-tricarboxylate = 2-methyl-cis-aconitate + H2O [RHEA:17941]
Step 2 of 2: aconitate hydratase (EC 4.2.1.3); 2-methylisocitrate dehydratase (EC 4.2.1.99); 2-methylcitrate dehydratase (EC 4.2.1.79). Genes: BN1209_0530 (A0A0B7IYJ2)
  citrate = D-threo-isocitrate [RHEA:10336]
  (2S,3R)-3-hydroxybutane-1,2,3-tricarboxylate = 2-methyl-cis-aconitate + H2O [RHEA:17941]
  (2S,3S)-2-methylcitrate = 2-methyl-cis-aconitate + H2O [RHEA:17725]

Sub-pathway: succinate from succinyl-CoA (ligase route)
Step 1 of 1: succinate--CoA ligase (ADP-forming) (EC 6.2.1.5); succinate--CoA ligase (GDP-forming) (EC 6.2.1.4). Genes: sucD (BN1209_0610, A0A0B7IX67), sucC (BN1209_0609, A0A0B7IZ42)
  succinate + ATP + CoA = succinyl-CoA + ADP + phosphate [RHEA:17661]
  GTP + succinate + CoA = succinyl-CoA + GDP + phosphate [RHEA:22120]

Sub-pathway: fumarate from succinate (eukaryal route)
Step 1 of 1: succinate dehydrogenase (EC 1.3.5.1). Genes: sdhA (BN1209_0540, A0A0B7IYK3)
  a quinone + succinate = fumarate + a quinol [RHEA:40523]

Not placed at a step:
Other members. Genes: BN1209_0539 (A0A0B7ITF8)
